Organism: Halomonas daqiaonensis. Proteins placed by automatic annotation (unreviewed entries).

Other members. Genes: SAMN04488129_11715 (A0A1H7TDR7)

Pathway: osmoregulated periplasmic glucan (OPG) biosynthesis (glycan metabolism) in Halomonas daqiaonensis.
